Viral life cycle - HIV-1 - Sinorhizobium terangae
KEGG pathway steg03250
Organism: Sinorhizobium terangae (Prokaryotes > Bacteria > Alphaproteobacteria > Sinorhizobium)
Genes are placed on KEGG's reference pathway by orthology. The organism may not use every step.
Class: Genetic Information Processing > Information processing in viruses

Genes
- QA637_06665: peptidylprolyl isomerase [K03767; EC 5.2.1.8]
